Riboflavin metabolism - Lysinibacillus xylanilyticus
KEGG pathway lxn00740
Organism: Lysinibacillus xylanilyticus (Prokaryotes > Bacteria > Bacilli > Lysinibacillus)
Genes are placed on KEGG's reference pathway by orthology. The organism may not use every step.
Only part of this genome's gene assignments is listed here.
Class: Metabolism > Metabolism of cofactors and vitamins

## Reactions
* 6,7-Dimethyl-8-(D-ribityl)lumazine => Riboflavin. 2 6,7-Dimethyl-8-(D-ribityl)lumazine <=> Riboflavin + 5-Amino-6-(1-D-ribitylamino)uracil (R00066, EC 2.5.1.9). Catalysed by riboflavin synthase: ribE (ACQCPS_07730).
